Glycerophospholipid metabolism in Neomoorella humiferrea

Class: Membrane lipid metabolism. Proteins placed by automatic annotation (unreviewed entries).

Member: glycerol-3-phosphate dehydrogenase [NAD(P)(+)] (EC 1.1.1.94); glycerol-3-phosphate dehydrogenase (NAD(+)) (EC 1.1.1.8). Genes: gpsA (MOHU_06580, A0A2T0AVV6)
  sn-glycerol 3-phosphate + NAD(+) = dihydroxyacetone phosphate + NADH + H(+) [RHEA:11092]
  sn-glycerol 3-phosphate + NADP(+) = dihydroxyacetone phosphate + NADPH + H(+) [RHEA:11096]
